# Cellular respiration > oxidative phosphorylation > NADH dehydrogenase complex > non-core modules > component C1-Ferredoxin

Organism: Spirodela polyrhiza
Source: MapMan bin assignment (MapMan store resource 545)

Genes assigned to this bin (1):
- spipo13g0020000

Identifier: 2.4.1.4.11
Parent bin: Cellular respiration > oxidative phosphorylation > NADH dehydrogenase complex > non-core modules
